Organism: Macaca mulatta

Receptors in cell-cell communication lists:
1. CCR1 (C-C chemokine receptor type 1): listed by ConnectomeDB2025; inferred from the human pair; PMID 29930254
2. CXCR3: listed by ConnectomeDB2025; inferred from the human pair; PMID 12782716
3. FGFR1: listed by ConnectomeDB2025; inferred from the human pair; PMID 9558385
4. FGFR2: listed by ConnectomeDB2025; inferred from the human pair; PMID 9558385
5. LDLR: listed by ConnectomeDB2025; inferred from the human pair; PMID 11986215
6. LRP1: listed by ConnectomeDB2025; inferred from the human pair; PMID 19605848
7. PROCR: listed by ConnectomeDB2025; inferred from the human pair; PMID 9395524
8. SDC2: listed by ConnectomeDB2025; inferred from the human pair; PMID 7524669
9. THBD: listed by ConnectomeDB2025; inferred from the human pair; PMID 9395524

Ligand: PF4